Phospholipid metabolism in Lacicoccus qingdaonensis

Class: Lipid metabolism. Proteins placed by automatic annotation (unreviewed entries).

Member: acyl phosphate:glycerol-3-phosphate acyltransferase (EC 2.3.1.275). Genes: plsY (SAMN05216216_1048, A0A1G9CC74)
  an acyl phosphate + sn-glycerol 3-phosphate = a 1-acyl-sn-glycero-3-phosphate + phosphate [RHEA:34075]
Member: phosphate acyltransferase (EC 2.3.1.274). Genes: plsX (SAMN05216216_101140, A0A1G9A9C8), plsX (SAMN05216216_13511, A0A1G9IMC3)
  a fatty acyl-[ACP] + phosphate = an acyl phosphate + holo-[ACP] [RHEA:42292]
